Cell wall organisation > cutin and suberin > cuticular lipid formation > very-long-chain fatty acyl omega-hydroxylase (CYP86B)
Solanum lycopersicum, MapMan bin assignment (PLAZA 5.0)

Identifier: 21.9.1.3
Parent bin: Cell wall organisation > cutin and suberin > cuticular lipid formation

Genes assigned to this bin (1):
- LOC101264266 (cytochrome P450 86B1)
